NAD(+) biosynthesis in Actinotalea ferrariae CF5-4

Class: Cofactor biosynthesis. Proteins placed by automatic annotation (unreviewed entries).

Sub-pathway: iminoaspartate from L-aspartate (oxidase route)
Step 1 of 1: L-aspartate oxidase (EC 1.4.3.16). Genes: N866_11500 (A0A021VSU0)
  L-aspartate + O2 = iminosuccinate + H2O2 [RHEA:25876]

Sub-pathway: nicotinate D-ribonucleotide from nicotinate
Step 1 of 1: nicotinate phosphoribosyltransferase (EC 6.3.4.21). Genes: N866_18160 (A0A021VXK3)
  5-phospho-alpha-D-ribose 1-diphosphate + nicotinate + ATP + H2O = nicotinate beta-D-ribonucleotide + ADP + phosphate + diphosphate [RHEA:36163]

Sub-pathway: quinolinate from iminoaspartate
Step 1 of 1: quinolinate synthase (EC 2.5.1.72). Genes: nadA (N866_06110, A0A021VUD0)
  iminosuccinate + dihydroxyacetone phosphate = quinolinate + phosphate + 2 H2O + H(+) [RHEA:25888]

Sub-pathway: nicotinate D-ribonucleotide from quinolinate
Step 1 of 1: nicotinate-nucleotide diphosphorylase (carboxylating) (EC 2.4.2.19). Genes: N866_09295 (A0A021VQQ7)
  nicotinate beta-D-ribonucleotide + CO2 + diphosphate = quinolinate + 5-phospho-alpha-D-ribose 1-diphosphate + 2 H(+) [RHEA:12733]

Sub-pathway: deamido-NAD(+) from nicotinate D-ribonucleotide
Step 1 of 1: nicotinate-nucleotide adenylyltransferase (EC 2.7.7.18). Genes: N866_08790 (A0A021VQW1)
  nicotinate beta-D-ribonucleotide + ATP + H(+) = deamido-NAD(+) + diphosphate [RHEA:22860]

Sub-pathway: NAD(+) from deamido-NAD(+) (L-Gln route)
Step 1 of 1: NAD(+) synthase (glutamine-hydrolyzing) (EC 6.3.5.1). Genes: nadE (N866_02025, A0A021VUP5)
  deamido-NAD(+) + L-glutamine + ATP + H2O = L-glutamate + AMP + diphosphate + NAD(+) + H(+) [RHEA:24384]
